One subsystem of Vibrio_splendidus_S51_bc46_testmultiplegenomes (TheMEMOLab/SalmonMicrobialGenomeAtlas_SMGA), a genome-scale metabolic model of Vibrio splendidus: 6 reactions and 9 genes.

1. b-galactosidase, EC 3.2.1.108, 3.2.1.23
   H2O + Lactose → D-Galactose + D-glucose  (cytosol)
   Genes: Vibrio_splendidus_S51_bc46__testmultiplegenomes.RAST.CDS.4363 or Vibrio_splendidus_S51_bc46__testmultiplegenomes.RAST.CDS.2519

2. Galactokinase
   ATP + D-Galactose → ADP + D-galactopyranose 1-phosphate + H+  (cytosol)
   Genes: Vibrio_splendidus_S51_bc46__testmultiplegenomes.RAST.CDS.2509

3. Galactose-1-Phosphate Uridylyltransferase, EC 2.7.7.10, 2.7.7.64
   D-galactopyranose 1-phosphate + H+ + UTP ⇌ Diphosphate + UDP-D-galactose(2-)  (cytosol)
   Genes: Vibrio_splendidus_S51_bc46__testmultiplegenomes.RAST.CDS.2510

4. UDPglucose 4-Epimerase, EC 5.1.3.2
   UDPglucose ⇌ UDP-D-galactose(2-)  (cytosol)
   Genes: Vibrio_splendidus_S51_bc46__testmultiplegenomes.RAST.CDS.2511 or Vibrio_splendidus_S51_bc46__testmultiplegenomes.RAST.CDS.236 or Vibrio_splendidus_S51_bc46__testmultiplegenomes.RAST.CDS.3432

5. UDPglucose-Hexose-1-Phosphate Uridylyltransferase, EC 2.7.7.12
   D-galactopyranose 1-phosphate + UDPglucose ⇌ D-Glucose 1-phosphate + UDP-D-galactose(2-)  (cytosol)
   Genes: Vibrio_splendidus_S51_bc46__testmultiplegenomes.RAST.CDS.2510

6. UTP-Glucose-1-Phosphate Uridylyltransferase
   D-Glucose 1-phosphate + H+ + UTP ⇌ Diphosphate + UDPglucose  (cytosol)
   Genes: Vibrio_splendidus_S51_bc46__testmultiplegenomes.RAST.CDS.329 or Vibrio_splendidus_S51_bc46__testmultiplegenomes.RAST.CDS.235

Genes: Vibrio_splendidus_S51_bc46__testmultiplegenomes.RAST.CDS.2509, Vibrio_splendidus_S51_bc46__testmultiplegenomes.RAST.CDS.2510, Vibrio_splendidus_S51_bc46__testmultiplegenomes.RAST.CDS.329, Vibrio_splendidus_S51_bc46__testmultiplegenomes.RAST.CDS.235, Vibrio_splendidus_S51_bc46__testmultiplegenomes.RAST.CDS.4363, Vibrio_splendidus_S51_bc46__testmultiplegenomes.RAST.CDS.2519, Vibrio_splendidus_S51_bc46__testmultiplegenomes.RAST.CDS.2511, Vibrio_splendidus_S51_bc46__testmultiplegenomes.RAST.CDS.236, Vibrio_splendidus_S51_bc46__testmultiplegenomes.RAST.CDS.3432

Subsystem: Galactose metabolism